PROKR1
Organism: Sus scrofa

Ligands in cell-cell communication lists:
PROK1: listed by ConnectomeDB2025; inferred from the human pair; PMID 11886876, 12054613, 15772293
PROK2: listed by ConnectomeDB2025; inferred from the human pair; PMID 12054613, 15772293